Clusters of the STRING functional association network
Organism: Phoenix dactylifera
Each line gives the genes, then the name.

LOC103703416, LOC103703776, LOC103708138, LOC103709305, LOC103719487, LOC103701811 -> MAP kinase activity, and Protein kinase binding
LOC103704560, LOC103711620, LOC103714977, LOC103723380, LOC103699403, LOC103706213 -> Mixed, incl. Calcium-binding EGF-like domain, and Calcium-dependent protein kinase activity
LOC103708928, LOC103717008, LOC103718485, LOC103720897, LOC103711096, LOC103715023 -> Mixed, incl. NAF domain, and Protein kinase domain
LOC103696363, LOC103714709, LOC103714933, LOC103722556, LOC103716154 -> Mixed, incl. Ribosomal small subunit export from nucleus, and mRNA 5-UTR binding
LOC103695713, LOC103695769, LOC103696475, LOC103697758, LOC103697818, LOC103699855, LOC103701392, LOC103701875, LOC103701992, LOC103703944, LOC103704143, LOC103704233, LOC103704501, LOC103705844, LOC103707048, LOC103707644, LOC103708887, LOC103710150, LOC103710368, LOC103710736, LOC103710986, LOC103711351, LOC103713013, LOC103713280, LOC103713973, LOC103715979, LOC103717031, LOC103717807, LOC103718094, LOC103720084, LOC103720054, LOC103720085, LOC103720115, LOC103721775, LOC103722632, LOC103723806, LOC103724130, LOC103696675, LOC103696672, LOC103699015, LOC103701245, LOC103702603, LOC103703254, LOC103702214, LOC103718726, LOC103695620, LOC103723175, LOC103697333, LOC103723820, LOC103701786, LOC103697335, LOC103701972, LOC103704336, LOC103713485, LOC113463020, LOC103713459, LOC113463060, LOC103717964, LOC103722628 -> Mixed, incl. Legume lectin domain, and Calcium-dependent protein kinase activity
LOC103695713, LOC103695769, LOC103696475, LOC103697818, LOC103699855, LOC103701392, LOC103701875, LOC103703944, LOC103704143, LOC103704233, LOC103705844, LOC103707048, LOC103707644, LOC103708887, LOC103710150, LOC103710368, LOC103710736, LOC103711351, LOC103713013, LOC103713973, LOC103715979, LOC103717807, LOC103720115, LOC103696675, LOC103696672, LOC103699015, LOC103701245, LOC103702603, LOC103703254, LOC103702214, LOC103718726, LOC103695620, LOC103723175, LOC103697333, LOC103723820, LOC103701786, LOC103697335, LOC103701972, LOC103704336, LOC103713485, LOC113463020, LOC103713459, LOC113463060, LOC103717964, LOC103722628 -> Mixed, incl. Legume lectin domain, and Wall-associated receptor kinase galacturonan-binding
LOC103695769, LOC103697818, LOC103699855, LOC103701875, LOC103703944, LOC103704143, LOC103705844, LOC103708887, LOC103710736, LOC103713973, LOC103715979, LOC103720115, LOC103696675, LOC103696672, LOC103699015, LOC103702603, LOC103718726, LOC103695620, LOC103723175, LOC103697333, LOC103723820, LOC103701972, LOC103704336, LOC103713485, LOC113463060, LOC103717964, LOC103722628 -> Mixed, incl. Legume lectin domain, and Epidermal growth factor-like domain.
LOC103697818, LOC103699855, LOC103701875, LOC103703944, LOC103705844, LOC103715979, LOC103720115, LOC103696675, LOC103699015, LOC103718726, LOC103695620, LOC103723175, LOC103697333, LOC103723820, LOC103701972, LOC103704336, LOC103713485, LOC113463060, LOC103717964, LOC103722628 -> Mixed, incl. EGF-like domain, and Tyrosine kinase, catalytic domain
LOC103699855, LOC103701875, LOC103703944, LOC103715979, LOC103720115, LOC103696675, LOC103699015, LOC103718726, LOC103695620, LOC103723175, LOC103723820, LOC103701972, LOC103704336, LOC103713485, LOC103722628 -> Mostly uncharacterized, incl. Tyrosine kinase, catalytic domain, and Response to cycloheximide
LOC103699855, LOC103701875, LOC103703944, LOC103715979, LOC103720115, LOC103696675, LOC103718726, LOC103695620, LOC103723175, LOC103704336 -> Mixed, incl. Tyrosine kinase, catalytic domain, and Response to cycloheximide
LOC103699855, LOC103701875, LOC103703944, LOC103715979, LOC103696675 -> Mixed, incl. Response to cycloheximide, and Wall-associated receptor kinase C-terminal
LOC103720115, LOC103718726, LOC103695620, LOC103723175, LOC103704336 -> Mixed, incl. Tyrosine kinase, catalytic domain, and Calcium-binding EGF-like domain
LOC103699015, LOC103723820, LOC103701972, LOC103713485, LOC103722628 -> Mixed, incl. Malectin domain, and EGF-like domain
LOC103697818, LOC103705844, LOC103697333, LOC113463060, LOC103717964 -> Mixed, incl. EGF-like domain, and Legume lectin domain
LOC103695769, LOC103704143, LOC103713973, LOC103696672, LOC103702603 -> Mixed, incl. Enzyme-linked receptor protein signaling pathway, and Divergent subfamily of APPLE domains
LOC103695713, LOC103696475, LOC103701392, LOC103704233, LOC103707048, LOC103707644, LOC103710150, LOC103710368, LOC103711351, LOC103713013, LOC103717807, LOC103701245, LOC103703254, LOC103702214, LOC103701786, LOC103697335, LOC113463020, LOC103713459 -> Mostly uncharacterized, incl. CaM pathway, and Response to calcium ion
LOC103695713, LOC103701392, LOC103701245, LOC103703254, LOC103702214, LOC103701786 -> Mixed, incl. Response to calcium ion, and Transmembrane receptor protein tyrosine kinase activity
LOC103696307, LOC103697132, LOC103698778, LOC103699021, LOC103699821, LOC103704170, LOC103704708, LOC103704930, LOC103707035, LOC103707912, LOC103708413, LOC103713132, LOC103713039, LOC103713483, LOC103716115, LOC103716341, LOC103719434, LOC103719877, LOC103720495, LOC103720870, LOC103722158, LOC103696088, LOC108511475, LOC103697799, LOC103698335, LOC103697654, LOC103703831, LOC103706607, LOC103706955, LOC103715853 -> mRNA decay by 3 to 5 exoribonuclease, and Cse1
LOC103696475, LOC103710368, LOC103717807, LOC103697335, LOC103713459 -> Mixed, incl. CaM pathway, and EGF-like domain
LOC103697758, LOC103701992, LOC103704501, LOC103710986, LOC103713280, LOC103717031, LOC103718094, LOC103720084, LOC103720054, LOC103720085, LOC103721775, LOC103722632, LOC103723806, LOC103724130 -> Mixed, incl. Malectin-like domain, and Calcium-dependent protein kinase activity
LOC103697758, LOC103701992, LOC103704501, LOC103713280, LOC103718094, LOC103720054, LOC103722632 -> Mixed, incl. Calcium-dependent protein kinase activity, and Protein serine/threonine/tyrosine kinase activity
LOC103696307, LOC103697132, LOC103698778, LOC103699821, LOC103704170, LOC103704708, LOC103704930, LOC103707035, LOC103708413, LOC103713132, LOC103713039, LOC103713483, LOC103716115, LOC103716341, LOC103719434, LOC103719877, LOC103720495, LOC103720870, LOC103722158, LOC108511475, LOC103703831, LOC103706955, LOC103715853 -> mRNA decay by 3 to 5 exoribonuclease, and snRNA catabolic process
LOC103710986, LOC103717031, LOC103720084, LOC103721775, LOC103723806 -> Mixed, incl. Malectin-like domain, and Negative regulation of response to salt stress
LOC103696307, LOC103697132, LOC103698778, LOC103699821, LOC103704708, LOC103704930, LOC103707035, LOC103708413, LOC103713132, LOC103713483, LOC103719434, LOC103719877, LOC103720495, LOC103720870, LOC103722158, LOC108511475, LOC103706955, LOC103715853 -> Nuclear exosome (RNase complex), and rRNA-processing arch domain
LOC103699538, LOC103701441, LOC103703190, LOC103708498, LOC103712190, LOC103710931 -> Mixed, incl. Calcium-dependent protein kinase activity, and Protein serine/threonine/tyrosine kinase activity
LOC103698021, LOC103701974, LOC103705474, LOC103705846, LOC103717884, LOC103721776 -> Calcium-dependent protein kinase activity, and Protein serine/threonine/tyrosine kinase activity
LOC103698999, LOC103708477, LOC103709979, LOC103715817, LOC113462388 -> Regulation of response to oxidative stress, and MAP kinase kinase kinase activity
LOC103696307, LOC103697132, LOC103704708, LOC103713483, LOC103719434, LOC103719877, LOC103720495, LOC103720870, LOC103722158, LOC103706955 -> Nuclear mRNA surveillance, and CUT catabolic process
LOC103697411, LOC103699436, LOC103708439, LOC108510665, LOC103703658 -> Mixed, incl. Response to cycloheximide, and Protein kinase domain
LOC103701920, LOC103705442, LOC103706568, LOC103713421, LOC108511747 -> Legume lectin domain, and Serine/threonine-protein kinase
LOC103695625, LOC103695711, LOC103696310, LOC103697364, LOC103698606, LOC103698730, LOC103702294, LOC103703666, LOC103705119, LOC103705829, LOC103706664, LOC103706681, LOC103707646, LOC103707662, LOC103708276, LOC103708295, LOC103708460, LOC103709609, LOC103712548, LOC103712660, LOC103714632, LOC103715670, LOC103717204, LOC103719717, LOC103721017, LOC103721014, LOC103723596, LOC103709929, LOC103712818, LOC103714552, LOC103720074, LOC103720920, LOC108510788, LOC103701449, LOC103697903, LOC103713152, LOC103715728, LOC103717300, LOC103717326 -> Mixed, incl. Enzyme-linked receptor protein signaling pathway, and Calcium-binding EGF-like domain
LOC103695625, LOC103695711, LOC103696310, LOC103698606, LOC103702294, LOC103703666, LOC103705119, LOC103706664, LOC103706681, LOC103707646, LOC103707662, LOC103708276, LOC103708295, LOC103708460, LOC103709609, LOC103712548, LOC103712660, LOC103714632, LOC103715670, LOC103719717, LOC103721017, LOC103721014, LOC103723596, LOC103709929, LOC103712818, LOC103714552, LOC103720074, LOC103720920, LOC108510788, LOC103701449, LOC103713152, LOC103717326 -> Mixed, incl. Enzyme-linked receptor protein signaling pathway, and Wall-associated receptor kinase galacturonan-binding
LOC103695625, LOC103698606, LOC103702294, LOC103703666, LOC103706664, LOC103706681, LOC103707662, LOC103708276, LOC103708295, LOC103708460, LOC103709609, LOC103712548, LOC103712660, LOC103714632, LOC103715670, LOC103719717, LOC103721017, LOC103721014, LOC103709929, LOC103712818, LOC103714552, LOC103720074, LOC103720920, LOC103701449, LOC103713152, LOC103717326 -> Mixed, incl. Enzyme-linked receptor protein signaling pathway, and Calcium-binding EGF-like domain
LOC103695625, LOC103703666, LOC103706664, LOC103707662, LOC103708276, LOC103708460, LOC103709609, LOC103714632, LOC103715670, LOC103719717, LOC103721017, LOC103721014, LOC103709929, LOC103712818, LOC103720074, LOC103701449, LOC103717326 -> Mixed, incl. Calcium-binding EGF-like domain, and Enzyme-linked receptor protein signaling pathway
LOC103695625, LOC103703666, LOC103706664, LOC103708460, LOC103714632, LOC103719717, LOC103721014, LOC103712818, LOC103720074, LOC103717326 -> Mixed, incl. Calcium-binding EGF-like domain, and PAN-like domain
LOC103695625, LOC103719717, LOC103721014, LOC103720074, LOC103717326 -> Mixed, incl. PAN-like domain, and Calcium-binding EGF-like domain
LOC103703666, LOC103706664, LOC103708460, LOC103714632, LOC103712818 -> Mixed, incl. Calcium-binding EGF-like domain, and Wall-associated receptor kinase C-terminal
LOC103696307, LOC103697132, LOC103713483, LOC103719877, LOC103706955 -> U1 snRNA 3-end processing, and Nuclear mRNA surveillance
LOC103707662, LOC103708276, LOC103709609, LOC103715670, LOC103721017, LOC103709929, LOC103701449 -> Mixed, incl. Motif C-terminal to PAS motifs (likely to contribute to PAS structural domain), and Calcium-binding EGF-like domain
LOC103698606, LOC103702294, LOC103706681, LOC103708295, LOC103712548, LOC103712660, LOC103714552 -> Mixed, incl. PAS domain, and Enzyme-linked receptor protein signaling pathway
